Organism: Rattus norvegicus (translated from human by orthology)
Evidence: text mining, prediction, high-throughput screens or automatic expansion of pathway diagrams; not curated as such by hand

Text-mined or predicted regulation:
- Transcription factors without a cited paper, each regulates transcription of [this gene product]: A0A8I5ZMQ8, Egr1, Esr1, Ets1, Foxa1, Foxp1, Gata2, Hnf4a, Zfp263 [PAZAR, DoRothEA confidence D]; Fos [ENCODE-proximal, HOCOMOCO, PAZAR, DoRothEA confidence C]; Jun, Nr3c1, Tfap2a [ENCODE-proximal]; Klf5, Satb1 [ReMap, DoRothEA confidence D]; Tfap2c [ENCODE-proximal, PAZAR, DoRothEA confidence D]

Target: A6HZA7
Identifier: A6HZA7